Pathway: Valine, leucine and isoleucine biosynthesis - Neomicrococcus aestuarii
KEGG pathway nae00290
Organism: Neomicrococcus aestuarii (Prokaryotes > Bacteria > Actinomycetota > Neomicrococcus)
Projected from a reference pathway through KEGG orthologs, so not all of it need apply to this organism.
Class: Metabolism > Amino acid metabolism

Valine/isoleucine biosynthesis, pyruvate => valine / 2-oxobutanoate => isoleucine (module M00019, complete in this genome)
Step 1: Pyruvate => (S)-2-Acetolactate. (S)-2-Acetolactate + CO2 <=> 2 Pyruvate (R00226, EC 2.2.1.6). Catalysed by acetolactate synthase I/II/III large subunit: BHE16_01420, BHE16_03110, BHE16_05660, BHE16_10940; acetolactate synthase I/III small subunit: BHE16_01425.
Step 2: (S)-2-Acetolactate <=> 3-Hydroxy-3-methyl-2-oxobutanoic acid (R05071, EC 1.1.1.86). Catalysed by ketol-acid reductoisomerase: BHE16_01430.
Step 3: 3-Hydroxy-3-methyl-2-oxobutanoic acid <=> (R)-2,3-Dihydroxy-3-methylbutanoate. (R)-2,3-Dihydroxy-3-methylbutanoate + NADP+ <=> 3-Hydroxy-3-methyl-2-oxobutanoic acid + NADPH + H+ (R04440, EC 1.1.1.86). Catalysed by ketol-acid reductoisomerase: BHE16_01430.
- Alternative to steps 2-3: (S)-2-Acetolactate => (R)-2,3-Dihydroxy-3-methylbutanoate. (R)-2,3-Dihydroxy-3-methylbutanoate + NADP+ <=> (S)-2-Acetolactate + NADPH + H+ (R04439, EC 1.1.1.86). Catalysed by ketol-acid reductoisomerase: BHE16_01430.
Step 4: (R)-2,3-Dihydroxy-3-methylbutanoate => 3-Methyl-2-oxobutanoic acid. (R)-2,3-Dihydroxy-3-methylbutanoate <=> 3-Methyl-2-oxobutanoic acid + H2O (R04441, EC 4.2.1.9). Catalysed by dihydroxy-acid dehydratase: BHE16_01415.
Step 5: 3-Methyl-2-oxobutanoic acid => L-Valine. L-Valine + 2-Oxoglutarate <=> 3-Methyl-2-oxobutanoic acid + L-Glutamate (R01214, EC 2.6.1.42). Catalysed by branched-chain amino acid aminotransferase: BHE16_01470.
Step 6: New starting compound: 2-Oxobutanoate => (S)-2-Aceto-2-hydroxybutanoate. Pyruvate + 2-Oxobutanoate <=> (S)-2-Aceto-2-hydroxybutanoate + CO2 (R08648, EC 2.2.1.6). Catalysed by acetolactate synthase I/II/III large subunit: BHE16_01420, BHE16_03110, BHE16_05660, BHE16_10940; acetolactate synthase I/III small subunit: BHE16_01425.
Step 7: (S)-2-Aceto-2-hydroxybutanoate <=> (R)-3-Hydroxy-3-methyl-2-oxopentanoate (R05069, EC 1.1.1.86). Catalysed by ketol-acid reductoisomerase: BHE16_01430.
Step 8: (R)-3-Hydroxy-3-methyl-2-oxopentanoate <=> (R)-2,3-Dihydroxy-3-methylpentanoate. (R)-2,3-Dihydroxy-3-methylpentanoate + NADP+ <=> (R)-3-Hydroxy-3-methyl-2-oxopentanoate + NADPH + H+ (R05068, EC 1.1.1.86). Catalysed by ketol-acid reductoisomerase: BHE16_01430.
Step 9: (R)-2,3-Dihydroxy-3-methylpentanoate => (S)-3-Methyl-2-oxopentanoic acid. (R)-2,3-Dihydroxy-3-methylpentanoate <=> (S)-3-Methyl-2-oxopentanoic acid + H2O (R05070, EC 4.2.1.9). Catalysed by dihydroxy-acid dehydratase: BHE16_01415.
Step 10: (S)-3-Methyl-2-oxopentanoic acid => L-Isoleucine. L-Isoleucine + 2-Oxoglutarate <=> (S)-3-Methyl-2-oxopentanoic acid + L-Glutamate (R02199, EC 2.6.1.42). Catalysed by branched-chain amino acid aminotransferase: BHE16_01470.

Leucine biosynthesis, 2-oxoisovalerate => 2-oxoisocaproate (module M00432, complete in this genome)
Step 1: 3-Methyl-2-oxobutanoic acid + Acetyl-CoA => alpha-Isopropylmalate. alpha-Isopropylmalate + CoA <=> Acetyl-CoA + 3-Methyl-2-oxobutanoic acid + H2O (R01213, EC 2.3.3.13). Catalysed by 2-isopropylmalate synthase: BHE16_02610.
Step 2: alpha-Isopropylmalate <=> (2R,3S)-3-Isopropylmalate. alpha-Isopropylmalate <=> 2-Isopropylmaleate + H2O (R03968, EC 4.2.1.33). Catalysed by 3-isopropylmalate/(R)-2-methylmalate dehydratase large subunit: BHE16_01535; 3-isopropylmalate/(R)-2-methylmalate dehydratase small subunit: BHE16_01540. Then: (2R,3S)-3-Isopropylmalate <=> 2-Isopropylmaleate + H2O (R04001, EC 4.2.1.33). Catalysed by 3-isopropylmalate/(R)-2-methylmalate dehydratase large subunit: BHE16_01535; 3-isopropylmalate/(R)-2-methylmalate dehydratase small subunit: BHE16_01540.
Step 3: (2R,3S)-3-Isopropylmalate => 4-Methyl-2-oxopentanoate. (2R,3S)-3-Isopropylmalate + NAD+ <=> (2S)-2-Isopropyl-3-oxosuccinate + NADH + H+ (R04426, EC 1.1.1.85). Catalysed by 3-isopropylmalate dehydrogenase: BHE16_01465. Then: 4-Methyl-2-oxopentanoate + CO2 <=> (2S)-2-Isopropyl-3-oxosuccinate (R01652). Non-enzymatic.

Isoleucine biosynthesis, pyruvate => 2-oxobutanoate (module M00535, partly present)
Step 1: Pyruvate => (R)-2-Methylmalate. Reaction R07399. No gene is listed for this step.
Step 2: (R)-2-Methylmalate => 2-Methylmaleate. (R)-2-Methylmalate <=> 2-Methylmaleate + H2O (R03896, EC 4.2.1.35). Catalysed by 3-isopropylmalate/(R)-2-methylmalate dehydratase large subunit: BHE16_01535; 3-isopropylmalate/(R)-2-methylmalate dehydratase small subunit: BHE16_01540.
Step 3: 2-Methylmaleate => D-erythro-3-Methylmalate. 2-Methylmaleate + H2O <=> D-erythro-3-Methylmalate (R03898, EC 4.2.1.35). Catalysed by 3-isopropylmalate/(R)-2-methylmalate dehydratase large subunit: BHE16_01535; 3-isopropylmalate/(R)-2-methylmalate dehydratase small subunit: BHE16_01540.
Step 4: D-erythro-3-Methylmalate => 2-Oxobutanoate. 2-Oxobutanoate + CO2 + NADH + H+ <=> D-erythro-3-Methylmalate + NAD+ (R00994, EC 1.1.1.85). Catalysed by 3-isopropylmalate dehydrogenase: BHE16_01465.

Further reactions
- L-Threonine => 2-Oxobutanoate. L-Threonine <=> 2-Oxobutanoate + Ammonia (R00996, EC 4.3.1.19). Catalysed by threonine dehydratase: BHE16_05225.
- 3-Methyl-2-oxobutanoic acid <=> L-Valine. L-Valine + Pyruvate <=> 3-Methyl-2-oxobutanoic acid + L-Alanine (R01215, EC 2.6.1.66). Catalysed by alanine-synthesizing transaminase: BHE16_11795.
- L-Leucine <=> 4-Methyl-2-oxopentanoate. L-Leucine + 2-Oxoglutarate <=> 4-Methyl-2-oxopentanoate + L-Glutamate (R01090, EC 2.6.1.42). Catalysed by branched-chain amino acid aminotransferase: BHE16_01470.

Modules complete in this genome
- Valine/isoleucine biosynthesis, pyruvate => valine / 2-oxobutanoate => isoleucine (M00019)
- Isoleucine biosynthesis, threonine => 2-oxobutanoate => isoleucine (M00570)
- Leucine biosynthesis, 2-oxoisovalerate => 2-oxoisocaproate (M00432)
